# Joubert syndrome 22

Organism: Mus musculus
Source: Rat Genome Database disease ontology annotations
Evidence codes: ISO sequence orthology

A Joubert syndrome that has material basis in homozygous mutation in the PDE6D gene on chromosome 2q37.

Genes annotated directly (1):
- Pde6d (phosphodiesterase 6D, cGMP-specific, rod, delta): ISO from OMIM; ISO from ClinVar PMID:17496142

Identifier: DOID:0110991
Synonyms: JBTS22; PDE6D-RELATED CONDITION
Parent terms: is a Joubert syndrome
